serine biosynthesis

Organism: Drosophila melanogaster
Source: FlyCyc (gene list; steps from MetaCyc) (computationally predicted pathway/genome database)

Steps:
1. 3-phospho-D-glycerate + NAD+ <=> H+ + 3-phosphooxypyruvate + NADH (EC 1.1.1.95; PGLYCDEHYDROG-RXN)
2. L-glutamate + 3-phosphooxypyruvate <=> O-phospho-L-serine + 2-oxoglutarate (EC 2.6.1.52; PSERTRANSAM-RXN)
3. O-phospho-L-serine + H2O => L-serine + phosphate (EC 3.1.3.3; RXN0-5114; location: periplasm (sensu Gram-negative Bacteria), cytosol)

Genes (1): aay

Identifier: SERSYN-PWY
Pathway class: L-serine Biosynthesis
Part of: superpathway of L-serine and glycine biosynthesis I; superpathway of sulfate assimilation and cysteine biosynthesis
Linked pathways: 3-phospho-D-glycerate -> glycolysis I (from glucose 6-phosphate); L-serine -> L-tryptophan biosynthesis -> glycine biosynthesis I -> L-cysteine biosynthesis I; 3-phospho-D-glycerate -> Glycolysis
Expected taxonomic range: Archaea; Eukaryota; Bacteria
References: PMID 11354602

Summary (from the reference record of this pathway):
About This Pathway

Serine biosynthesis is a major metabolic pathway in Escherichia coli K-12. Its end product, L-serine, is not only used in protein synthesis, but also as a precursor for the biosynthesis of glycine, cysteine, tryptophan, and phospholipids. In addition, it directly or indirectly serves as a source of one-carbon units for the biosynthesis of various compounds.

Regulation of the pathway is mainly accomplished by feedback inhibition of the enzyme that catalyzes the first committed step, D-3-phosphoglycerate dehydrogenase. The second enzyme in the pathway, 3-phosphoserine aminotransferase, requires pyridoxal 5'-phosphate (PLP) as a cofactor and is also required for the biosynthesis of PLP itself. Thus the cell must ensure that the supply of PLP is adequate. Little biochemical work has been done on the final enzyme of the pathway, phosphoserine phosphatase.

Review: Stauffer, G., Regulation of Serine, Glycine, and One-Carbon Biosynthesis. Module 3.6.1.2, in [ECOSAL].

Serine Biosynthesis in Plants

Serine biosynthesis in plants proceeds by two pathways, the so called phosphorylated pathway and the glycolate pathway. In the phosphorylated pathway (depicted here), serine is derived from 3-phosphoglycerate, an intermediate of glycolysis. This pathway also operates in bacteria, yeast, and animals. In the glycolate pathway, which is part of photorespiration ( photorespiration), serine is derived from glycolate via glycine. The glycolate pathway dominates in the photosynthetic tissues. Most of the serine produced in this pathway continues with the photorespiration pathway and is returned to Calvin cycle via hydroxypyruvate and glycerate. The phosphorylated pathway is thought to contribute to serine biosynthesis in the dark and in non-photosynthetic tissues. Genes of the phosphorylated pathway are upregulated by high salinity, flood and cold. It indicates that the phosphorylated pathway is also important in supplying serine under environmental stresses.
